Clusters of the STRING functional association network
Organism: Parvimonas micra
Each line gives the genes, then the name.

AIZ35957.1, AIZ35958.1, AIZ36087.1, AIZ36116.1, AIZ36117.1, AIZ36119.1, AIZ36120.1, AIZ36121.1, AIZ36693.1, AIZ36768.1, AIZ36960.1, AIZ36961.1, AIZ37273.1, AIZ36962.1, AIZ36963.1, AIZ36964.1, AIZ37059.1, AIZ37060.1, AIZ37061.1, AIZ37280.1, AIZ37124.1, AIZ37125.1, AIZ37126.1, AIZ37194.1, AIZ37195.1, AIZ37196.1, AIZ37197.1, AIZ37198.1 -> Mixed, incl. ATP-binding cassette (ABC) transporter complex, and Adhesin B
AIZ35957.1, AIZ35958.1, AIZ36087.1, AIZ36693.1, AIZ36768.1, AIZ36961.1, AIZ37273.1, AIZ36962.1, AIZ37059.1, AIZ37060.1, AIZ37061.1, AIZ37280.1, AIZ37124.1, AIZ37125.1, AIZ37126.1, AIZ37194.1, AIZ37195.1, AIZ37196.1, AIZ37197.1, AIZ37198.1 -> ATP-binding cassette (ABC) transporter complex, and Adhesin B
AIZ36087.1, AIZ36693.1, AIZ36961.1, AIZ37273.1, AIZ36962.1, AIZ37059.1, AIZ37060.1, AIZ37061.1, AIZ37280.1, AIZ37124.1, AIZ37125.1, AIZ37126.1 -> Mixed, incl. ABC transporter, TroCD-like, and Adhesin B
AIZ36693.1, AIZ36961.1, AIZ37273.1, AIZ36962.1, AIZ37124.1, AIZ37125.1 -> Adhesin B, and ABC 3 transport family
AIZ35957.1, AIZ35958.1, AIZ37195.1, AIZ37196.1, AIZ37198.1 -> Nickel cation transmembrane transporter activity, and Solute-binding protein family 5
AIZ36116.1, AIZ36117.1, AIZ36119.1, AIZ36120.1, AIZ36121.1, AIZ36960.1, AIZ36963.1, AIZ36964.1 -> Mixed, incl. Nicotinate and nicotinamide metabolism, and MatE
AIZ36220.1, AIZ36224.1, AIZ36225.1, AIZ37062.1, AIZ37063.1, AIZ37064.1, AIZ37281.1, AIZ37065.1, AIZ37066.1, AIZ37068.1, AIZ37069.1, AIZ37070.1, AIZ37071.1 -> Mixed, incl. YehR-like superfamily, and Predicted membrane protein (DUF2207)
AIZ37281.1, AIZ37065.1, AIZ37066.1, AIZ37068.1, AIZ37069.1, AIZ37070.1, AIZ37071.1 -> Mixed, incl. Predicted membrane protein (DUF2207), and Protein ubiquitination
AIZ35871.1, AIZ36207.1, AIZ36208.1, AIZ36209.1, AIZ36602.1, hppA, AIZ36605.1, AIZ36606.1, AIZ36607.1, AIZ36608.1, AIZ36853.1 -> Mixed, incl. Domain of unknown function DUF2179, and Crp-type HTH domain
AIZ36602.1, hppA, AIZ36605.1, AIZ36606.1, AIZ36607.1 -> Mixed, incl. PPIC-type PPIASE domain, and FAD-binding, type PCMH, subdomain 2
AIZ35871.1, AIZ36207.1, AIZ36208.1, AIZ36209.1, AIZ36853.1 -> Domain of unknown function DUF2179, and Crp-type HTH domain
AIZ37210.1, AIZ35932.1, tmcAL, AIZ36417.1, AIZ36418.1, murJ, AIZ36420.1, AIZ36422.1, AIZ36423.1, AIZ37141.1, AIZ37145.1, AIZ37146.1 -> Mostly uncharacterized, incl. Flavodoxin, and ThiF family
AIZ36417.1, AIZ36418.1, murJ, AIZ36420.1, AIZ36422.1, AIZ36423.1 -> Mixed, incl. ThiF family, and Macro domain
AIZ35885.1, AIZ35886.1, AIZ35887.1, AIZ35901.1, AIZ35942.1, AIZ35962.1, AIZ35963.1, AIZ35964.1, AIZ35965.1, AIZ35989.1, AIZ35990.1, AIZ35991.1, AIZ36106.1, AIZ36107.1, AIZ36108.1, AIZ36109.1, AIZ36111.1, AIZ36112.1, AIZ36113.1, AIZ36142.1, AIZ36165.1, AIZ36178.1, AIZ36179.1, AIZ36180.1, AIZ36181.1, AIZ36182.1, AIZ36183.1, AIZ36184.1, AIZ36185.1, AIZ36186.1, AIZ36187.1, AIZ36238.1, AIZ36284.1, AIZ37232.1, AIZ36338.1, AIZ36346.1, AIZ36629.1, AIZ36630.1, AIZ36657.1, AIZ36658.1, AIZ36659.1, AIZ36660.1, AIZ36661.1, AIZ36733.1, AIZ36734.1, AIZ36735.1, AIZ36736.1, AIZ36737.1, AIZ36738.1, AIZ36952.1, cbiO, ecfA, AIZ36985.1, AIZ36986.1, AIZ37050.1, AIZ37099.1, AIZ37136.1, AIZ37138.1 -> Mixed, incl. ABC transporter type 1, transmembrane domain superfamily, and ABC transporter, CbiO/EcfA subunit
AIZ35901.1, AIZ36106.1, AIZ36107.1, AIZ36108.1, AIZ36109.1, AIZ36111.1, AIZ36112.1, AIZ36113.1, AIZ36178.1, AIZ36179.1, AIZ36180.1, AIZ36181.1, AIZ36182.1, AIZ36183.1, AIZ36184.1, AIZ36185.1, AIZ36186.1, AIZ36187.1, AIZ36238.1, AIZ36284.1, AIZ37232.1, AIZ36346.1, AIZ36629.1, AIZ36630.1, AIZ36985.1, AIZ36986.1, AIZ37138.1 -> ABC transporter type 1, transmembrane domain superfamily, and ABC-2 family transporter protein
AIZ35901.1, AIZ36178.1, AIZ36179.1, AIZ36180.1, AIZ36181.1, AIZ36182.1, AIZ36183.1, AIZ36184.1, AIZ36185.1, AIZ36186.1, AIZ36187.1, AIZ36238.1, AIZ36284.1, AIZ37232.1, AIZ36346.1, AIZ36629.1, AIZ36630.1, AIZ36985.1, AIZ36986.1, AIZ37138.1 -> ABC transporter type 1, transmembrane domain superfamily, and Glycine radical
AIZ35901.1, AIZ36238.1, AIZ36284.1, AIZ37232.1, AIZ36346.1, AIZ36629.1, AIZ36630.1 -> ABC transporter type 1, transmembrane domain superfamily
AIZ36181.1, AIZ36182.1, AIZ36183.1, AIZ36184.1, AIZ36185.1, AIZ36186.1 -> Mixed, incl. Glycine radical, and 4Fe-4S single cluster domain
AIZ36106.1, AIZ36107.1, AIZ36108.1, AIZ36109.1, AIZ36111.1, AIZ36112.1, AIZ36113.1 -> Mixed, incl. ABC-2 family transporter protein, and Mtb iron assimilation by chelation
AIZ35885.1, AIZ35886.1, AIZ35887.1, AIZ35942.1, AIZ36142.1, AIZ36165.1, AIZ36338.1, AIZ36657.1, AIZ36658.1, AIZ36659.1, AIZ36660.1, AIZ36661.1, AIZ36733.1, AIZ36734.1, AIZ36735.1, AIZ36736.1, AIZ36737.1, AIZ36738.1, AIZ36952.1, cbiO, ecfA, AIZ37050.1, AIZ37099.1, AIZ37136.1 -> Mixed, incl. ABC transporter, CbiO/EcfA subunit, and Mtb iron assimilation by chelation
AIZ36657.1, AIZ36658.1, AIZ36659.1, AIZ36660.1, AIZ36661.1, AIZ36733.1, AIZ36734.1, AIZ36735.1, AIZ36736.1, AIZ36737.1, AIZ36738.1 -> Mixed, incl. Quinone metabolic process, and Cobalt transport protein
AIZ36733.1, AIZ36734.1, AIZ36735.1, AIZ36736.1, AIZ36737.1 -> Mixed, incl. Quinone metabolic process, and Cobalt transport protein
AIZ36657.1, AIZ36658.1, AIZ36659.1, AIZ36660.1, AIZ36661.1 -> Mixed, incl. Quinone metabolic process, and Cobalt transport protein
yidC, secA, secY, secG, secE -> Translocation
AIZ36165.1, AIZ36952.1, cbiO, ecfA, AIZ37050.1 -> ABC transporter, CbiO/EcfA subunit, and Amide transmembrane transporter activity
AIZ35872.1, AIZ35873.1, AIZ35874.1, AIZ35875.1, AIZ35919.1, AIZ36010.1, AIZ36011.1, AIZ36012.1, AIZ36013.1, AIZ36132.1, AIZ36133.1, AIZ36134.1, AIZ36135.1, AIZ36136.1, AIZ36137.1, AIZ36138.1, AIZ36762.1 -> Mostly uncharacterized, incl. CAAX-box protein processing, and Cardiolipin synthase N-terminal
AIZ36134.1, AIZ36135.1, AIZ36136.1, AIZ36137.1, AIZ36138.1 -> Mixed, incl. Cardiolipin synthase N-terminal, and Transcription regulator HTH, GntR
AIZ35872.1, AIZ35873.1, AIZ35874.1, AIZ35875.1, AIZ36010.1, AIZ36011.1, AIZ36012.1, AIZ36013.1 -> Mixed, incl. DNA-binding HTH domain, TetR-type, conserved site, and Amino-acid transport
AIZ35878.1, AIZ37206.1, AIZ35879.1, AIZ35912.1, AIZ35913.1, AIZ35914.1, AIZ35915.1, nsaS, AIZ35917.1, AIZ35918.1, AIZ35986.1, AIZ35987.1, AIZ36014.1, AIZ36015.1, AIZ36016.1, AIZ36017.1, AIZ36018.1, AIZ36320.1, AIZ36424.1, AIZ36425.1, AIZ36426.1, AIZ36427.1, AIZ37244.1, AIZ36428.1, AIZ37245.1, AIZ36429.1, AIZ36430.1, AIZ36431.1, AIZ36432.1, AIZ37246.1, AIZ36437.1, AIZ37248.1, AIZ36438.1, AIZ36554.1, AIZ37255.1, AIZ36555.1, AIZ37256.1, AIZ36842.1, AIZ36843.1, AIZ36893.1, AIZ36894.1, AIZ36895.1, AIZ36896.1, AIZ36897.1, AIZ37076.1, AIZ37077.1, AIZ37177.1 -> Mixed, incl. Phosphorelay signal transduction system, and FtsX-like permease family
AIZ35878.1, AIZ37206.1, AIZ35879.1, AIZ36014.1, AIZ36015.1, AIZ36016.1, AIZ36017.1, AIZ36018.1, AIZ36320.1, AIZ36424.1, AIZ36425.1, AIZ36426.1, AIZ36427.1, AIZ37244.1, AIZ36428.1, AIZ37245.1, AIZ36429.1, AIZ36430.1, AIZ36431.1, AIZ36432.1, AIZ37246.1, AIZ36842.1, AIZ36843.1, AIZ37076.1, AIZ37077.1, AIZ37177.1 -> Mixed, incl. FtsX-like permease family, and MacB, ATP-binding domain
AIZ35878.1, AIZ37206.1, AIZ35879.1, AIZ36014.1, AIZ36015.1, AIZ36016.1, AIZ36017.1, AIZ36018.1, AIZ36320.1, AIZ36842.1, AIZ36843.1, AIZ37076.1, AIZ37077.1, AIZ37177.1 -> Mixed, incl. FtsX-like permease family, and Protein of unknown function DUF6612
AIZ36842.1, AIZ36843.1, AIZ37076.1, AIZ37077.1, AIZ37177.1 -> Membrane component of ABC transporter, predicted, and MacB, ATP-binding domain
AIZ36014.1, AIZ36015.1, AIZ36016.1, AIZ36017.1, AIZ36018.1 -> HAMP domain, and FtsX-like permease family
AIZ36426.1, AIZ36427.1, AIZ37244.1, AIZ36428.1, AIZ37245.1, AIZ36429.1, AIZ36430.1, AIZ36431.1, AIZ36432.1, AIZ37246.1 -> Mixed, incl. MacB-like periplasmic core domain, and ABC transporter, lipoprotein release, LolD-like
AIZ37244.1, AIZ36428.1, AIZ37245.1, AIZ36429.1, AIZ36430.1 -> MacB-like periplasmic core domain, and FMN-binding
AIZ35912.1, AIZ35913.1, AIZ35914.1, AIZ35915.1, nsaS, AIZ35917.1, AIZ35918.1, AIZ35986.1, AIZ35987.1, AIZ36437.1, AIZ37248.1, AIZ36438.1, AIZ36554.1, AIZ37255.1, AIZ36555.1, AIZ37256.1, AIZ36893.1, AIZ36894.1, AIZ36895.1, AIZ36896.1, AIZ36897.1 -> Mixed, incl. Phosphorelay signal transduction system, and ABC-2 type transporter
AIZ35912.1, AIZ35913.1, AIZ35914.1, AIZ35915.1, nsaS, AIZ35917.1, AIZ35918.1, AIZ35986.1, AIZ35987.1, AIZ36437.1, AIZ37248.1, AIZ36438.1, AIZ36554.1, AIZ37255.1, AIZ36555.1 -> Phosphorelay signal transduction system, and GIY-YIG endonuclease
AIZ35986.1, AIZ35987.1, AIZ36437.1, AIZ37248.1, AIZ36438.1 -> Two-component regulatory system, and Signal transduction histidine kinase-related protein, C-terminal
AIZ36023.1, AIZ37236.1, fusA-2, AIZ37149.1, AIZ37173.1 -> RNA helicase activity, and EFG, domain V
AIZ35912.1, AIZ35913.1, AIZ35915.1, nsaS, AIZ35917.1, AIZ35918.1 -> Two-component system, and GIY-YIG endonuclease
